A KEGG organism pathway
Organism: Sulfurisphaera ohwakuensis (Prokaryotes > Archaea > Thermoproteota > Sulfurisphaera)
Projected from a reference pathway through KEGG orthologs, so not all of it need apply to this organism.

## Reaction sequence 1 (genes listed for only part of it)
(1) Uroporphyrinogen III => Precorrin 2. 2 S-Adenosyl-L-methionine + Uroporphyrinogen III <=> 2 S-Adenosyl-L-homocysteine + Precorrin 2 (R03194, EC 2.1.1.107). Catalysed by uroporphyrin-III C-methyltransferase: cobA (D1869_02665).
(2) Precorrin 2 => Sirohydrochlorin. Precorrin 2 + NAD+ <=> Sirohydrochlorin + NADH + H+ (R03947, EC 1.3.1.76). Catalysed by precorrin-2 dehydrogenase: D1869_00570.
(3) Sirohydrochlorin => Cobalt-sirohydrochlorin. Sirohydrochlorin + Cobalt ion <=> Cobalt-sirohydrochlorin + 2 H+ (R05807, EC 4.99.1.3). Catalysed by sirohydrochlorin cobaltochelatase: D1869_01645.
(4) Cobalt-sirohydrochlorin => Cobalt-factor III. Cobalt-sirohydrochlorin + S-Adenosyl-L-methionine <=> Cobalt-factor III + S-Adenosyl-L-homocysteine (R05808, EC 2.1.1.151). Catalysed by precorrin-2/cobalt-factor-2 C20-methyltransferase: D1869_10275.
(5) Cobalt-factor III => Cobalt-precorrin 4. S-Adenosyl-L-methionine + Cobalt-factor III + Reduced acceptor <=> S-Adenosyl-L-homocysteine + Cobalt-precorrin 4 + Acceptor (R11580, EC 2.1.1.272). Catalysed by precorrin-3B C17-methyltransferase / cobalt-factor III methyltransferase: D1869_10290.
(6) Cobalt-precorrin 4 => Cobalt-precorrin 5A. Cobalt-precorrin 4 + S-Adenosyl-L-methionine <=> Cobalt-precorrin 5A + S-Adenosyl-L-homocysteine (R05810, EC 2.1.1.271). Catalysed by precorrin-4/cobalt-precorrin-4 C11-methyltransferase: cobM (D1869_10270).
(7) Cobalt-precorrin 5A => Cobalt-precorrin 5B. Cobalt-precorrin 5A + H2O <=> Cobalt-precorrin 5B + Acetaldehyde (R07772, EC 3.7.1.12). Catalysed by cobalt-precorrin 5A hydrolase: cbiG (D1869_10305), D1869_12080.
(8) Cobalt-precorrin 5B => Cobalt-precorrin 6. Cobalt-precorrin 5B + S-Adenosyl-L-methionine <=> Cobalt-precorrin 6 + S-Adenosyl-L-homocysteine (R07773, EC 2.1.1.195). Catalysed by cobalt-precorrin-5B (C1)-methyltransferase: D1869_10285.
(9) Cobalt-precorrin 6 => Cobalt-dihydro-precorrin 6. Reaction R05812. No gene is listed for this step.
(10) Cobalt-dihydro-precorrin 6 => Cobalt-precorrin 7. Cobalt-dihydro-precorrin 6 + S-Adenosyl-L-methionine <=> Cobalt-precorrin 7 + S-Adenosyl-L-homocysteine + CO2 (R07774, EC 2.1.1.196). Catalysed by cobalt-precorrin-6B (C15)-methyltransferase: cbiT (D1869_10280).
(11) Cobalt-precorrin 7 => Cobalt-precorrin 8. Cobalt-precorrin 7 + S-Adenosyl-L-methionine <=> Cobalt-precorrin 8 + S-Adenosyl-L-homocysteine (R07775, EC 2.1.1.289). Catalysed by cobalt-precorrin-7 (C5)-methyltransferase: D1869_10300.
(12) Cobalt-precorrin 8 <=> Cobyrinate (R05814, EC 5.4.99.60). Catalysed by precorrin-8X/cobalt-precorrin-8 methylmutase: D1869_10295.
(13) Cobyrinate => Cob(II)yrinate a,c diamide. Cobyrinate + 2 L-Glutamine + 2 ATP + 2 H2O <=> Cob(II)yrinate a,c diamide + 2 L-Glutamate + 2 ADP + 2 Orthophosphate (R05815, EC 6.3.5.11). Catalysed by cobyrinic acid a,c-diamide synthase: D1869_01670.

## Reaction sequence 2 (genes listed for only part of it)
(1) L-Glutamyl-tRNA(Glu) => (S)-4-Amino-5-oxopentanoate. L-Glutamyl-tRNA(Glu) + NADPH + H+ <=> (S)-4-Amino-5-oxopentanoate + tRNA(Glu) + NADP+ (R04109, EC 1.2.1.70). Catalysed by glutamyl-tRNA reductase: D1869_00575.
(2) (S)-4-Amino-5-oxopentanoate => 5-Aminolevulinate. 5-Aminolevulinate <=> (S)-4-Amino-5-oxopentanoate (R02272, EC 5.4.3.8). Catalysed by glutamate-1-semialdehyde 2,1-aminomutase: hemL (D1869_00585).
(3) 5-Aminolevulinate => Porphobilinogen. 2 5-Aminolevulinate <=> Porphobilinogen + 2 H2O (R00036, EC 4.2.1.24). Catalysed by porphobilinogen synthase: hemB (D1869_00580).
(4) Porphobilinogen => Hydroxymethylbilane. 4 Porphobilinogen + H2O <=> Hydroxymethylbilane + 4 Ammonia (R00084, EC 2.5.1.61). Catalysed by hydroxymethylbilane synthase: hemC (D1869_00590).
(5) Hydroxymethylbilane => Uroporphyrinogen III. Hydroxymethylbilane <=> Uroporphyrinogen III + H2O (R03165, EC 4.2.1.75). Catalysed by uroporphyrinogen-III synthase: D1869_00595.
(6) Uroporphyrinogen III => Precorrin 2. Reaction R03194 (cobA), as in step 1 of reaction sequence 1.
(7) Precorrin 2 => Sirohydrochlorin. Reaction R03947 (D1869_00570), as in step 2 of reaction sequence 1.
(8) Sirohydrochlorin => Siroheme. Reaction R02864. No gene is listed for this step.

## Reaction sequence 3 (genes listed for only part of it)
(1) Cob(II)yrinate a,c diamide => Adenosyl cobyrinate a,c diamide. 2 ATP + 2 Cob(II)yrinate a,c diamide + [Reduced NADPH---hemoprotein reductase] <=> 2 Triphosphate + 2 Adenosyl cobyrinate a,c diamide + [Oxidized NADPH---hemoprotein reductase] (R12184, EC 2.5.1.17). Catalysed by cob(I)alamin adenosyltransferase: D1869_08190, D1869_11920.
(2) Adenosyl cobyrinate a,c diamide => Adenosyl cobyrinate hexaamide. Adenosyl cobyrinate a,c diamide + 4 L-Glutamine + 4 ATP + 4 H2O <=> Adenosyl cobyrinate hexaamide + 4 L-Glutamate + 4 Orthophosphate + 4 ADP (R05225, EC 6.3.5.10). Catalysed by adenosylcobyric acid synthase: D1869_12855.
(3) Adenosyl cobyrinate hexaamide => Adenosyl cobinamide. ATP + Adenosyl cobyrinate hexaamide + (R)-1-Aminopropan-2-ol <=> ADP + Orthophosphate + Adenosyl cobinamide (R07302, EC 6.3.1.10). Catalysed by adenosylcobinamide-phosphate synthase: D1869_12845.
(4) Adenosyl cobinamide => Adenosyl cobinamide phosphate. Reaction R05221 or R06558. No gene is listed for this step.
Alternative to steps 3-4: Adenosyl cobyrinate hexaamide => Adenosyl cobinamide phosphate. Adenosyl cobyrinate hexaamide + D-1-Aminopropan-2-ol O-phosphate + ATP <=> Adenosyl cobinamide phosphate + ADP + Orthophosphate (R06529, EC 6.3.1.10). Catalysed by adenosylcobinamide-phosphate synthase: D1869_12845.
(5) Adenosyl cobinamide phosphate => Adenosine-GDP-cobinamide. Adenosyl cobinamide phosphate + GTP <=> Adenosine-GDP-cobinamide + Diphosphate (R05222, EC 2.7.7.62). Catalysed by adenosylcobinamide-phosphate guanylyltransferase: D1869_02895.
(6) New starting compound: Dimethylbenzimidazole => N1-(5-Phospho-alpha-D-ribosyl)-5,6-dimethylbenzimidazole. Reaction R04148. No gene is listed for this step.
(7) N1-(5-Phospho-alpha-D-ribosyl)-5,6-dimethylbenzimidazole => alpha-Ribazole. Reaction R04594. No gene is listed for this step.
(8) Adenosine-GDP-cobinamide + alpha-Ribazole => Cobamide coenzyme. Cobamide coenzyme + GMP <=> Adenosine-GDP-cobinamide + alpha-Ribazole (R05223, EC 2.7.8.26). Catalysed by adenosylcobinamide-GDP ribazoletransferase: cobS (D1869_12850).

## Reaction sequence 4 (genes listed for only part of it)
(1) Uroporphyrinogen III => Precorrin 2. Reaction R03194 (cobA), as in step 1 of reaction sequence 1.
(2) Precorrin 2 => Precorrin 3A. S-Adenosyl-L-methionine + Precorrin 2 <=> S-Adenosyl-L-homocysteine + Precorrin 3A + H+ (R03948, EC 2.1.1.130). Catalysed by precorrin-2/cobalt-factor-2 C20-methyltransferase: D1869_10275.
(3) Precorrin 3A => Precorrin 3B. Reaction R05217. No gene is listed for this step.
(4) Precorrin 3B => Precorrin 4. S-Adenosyl-L-methionine + Precorrin 3B <=> S-Adenosyl-L-homocysteine + Precorrin 4 (R05180, EC 2.1.1.131). Catalysed by precorrin-3B C17-methyltransferase / cobalt-factor III methyltransferase: D1869_10290.
(5) Precorrin 4 => Precorrin 5. S-Adenosyl-L-methionine + Precorrin 4 <=> S-Adenosyl-L-homocysteine + Precorrin 5 (R05181, EC 2.1.1.133). Catalysed by precorrin-4/cobalt-precorrin-4 C11-methyltransferase: cobM.
(6) Precorrin 5 => Precorrin 6X. Reaction R05219. No gene is listed for this step.
(7) Precorrin 6X => Precorrin 6Y. Reaction R05150. No gene is listed for this step.
(8) Precorrin 6Y => Precorrin 8X. Reaction R05149. No gene is listed for this step.
(9) Precorrin 8X <=> Hydrogenobyrinate (R05177, EC 5.4.99.61). Catalysed by precorrin-8X/cobalt-precorrin-8 methylmutase: D1869_10295.
(10) Hydrogenobyrinate => Hydrogenobyrinate a,c diamide. Hydrogenobyrinate + 2 L-Glutamine + 2 ATP + 2 H2O <=> Hydrogenobyrinate a,c diamide + 2 Orthophosphate + 2 L-Glutamate + 2 ADP (R05224, EC 6.3.5.9). Catalysed by cobyrinic acid a,c-diamide synthase: D1869_01670.
(11) Hydrogenobyrinate a,c diamide => Cob(II)yrinate a,c diamide. Reaction R05227. No gene is listed for this step.

## Reaction sequence 5 (genes listed for only part of it)
(1) Siroheme => 12,18-Didecarboxysiroheme. Reaction R12000. No gene is listed for this step.
(2) 12,18-Didecarboxysiroheme <=> Fe-coproporphyrin III (R12001). Catalysed by Fe-coproporphyrin III synthase: D1869_15025.
(3) Fe-coproporphyrin III => Heme. Fe-coproporphyrin III + 2 S-Adenosyl-L-methionine <=> Heme + 2 CO2 + 2 5'-Deoxyadenosine + 2 L-Methionine (R12002, EC 1.3.98.6). Catalysed by AdoMet-dependent heme synthase: D1869_15030.

## Further reactions
L-Glutamate => L-Glutamyl-tRNA(Glu). tRNA(Glu) + L-Glutamate + ATP <=> L-Glutamyl-tRNA(Glu) + Diphosphate + AMP (R05578, EC 6.1.1.17). Catalysed by glutamyl-tRNA synthetase: D1869_08005.
Cob(I)yrinate a,c diamide => Adenosyl cobyrinate a,c diamide. Cob(I)yrinate a,c diamide + ATP <=> Adenosyl cobyrinate a,c diamide + Triphosphate (R05220, EC 2.5.1.17). Catalysed by cob(I)alamin adenosyltransferase: D1869_08190, D1869_11920.
Heme => Heme O. Heme + H2O + trans,trans-Farnesyl diphosphate <=> Heme O + Diphosphate (R07411, EC 2.5.1.141). Catalysed by heme o synthase: D1869_08520.
Adenosyl cobinamide => Adenosyl cobyrinate hexaamide. Adenosyl cobyrinate hexaamide + (R)-1-Aminopropan-2-ol <=> Adenosyl cobinamide + H2O (R05226, EC 3.5.1.90). Catalysed by adenosylcobinamide hydrolase: D1869_00840.
Cob(I)alamin => Cobamide coenzyme. ATP + Cob(I)alamin <=> Triphosphate + Cobamide coenzyme (R01492, EC 2.5.1.17). Catalysed by cob(I)alamin adenosyltransferase: D1869_08190, D1869_11920.
Cobinamide => Adenosyl cobinamide. ATP + Cobinamide <=> Triphosphate + Adenosyl cobinamide (R07268, EC 2.5.1.17). Catalysed by cob(I)alamin adenosyltransferase: D1869_08190, D1869_11920.

## Compounds on the reference map, across all species
L-Glutamate; Heme; Glycine; L-Threonine; Cobamide coenzyme; 5-Aminolevulinate; Bilirubin; Biliverdin; Cytochrome c; Cob(II)alamin; Siroheme; Cob(I)alamin; Porphobilinogen; Aquacob(III)alamin; Hydroxymethylbilane; Uroporphyrinogen III; Protoporphyrinogen IX; Hemoglobin; Chlorophyllide; Protoporphyrin; Precorrin 2; Uroporphyrin III; 4,5-Dioxopentanoate; Cyanocobalamin; Protochlorophyllide; L-Glutamyl-tRNA(Glu); Transferrin[Fe(II)]2; Dimethylbenzimidazole; Transferrin[Fe(III)]2; (R)-1-Aminopropan-2-ol; Coproporphyrinogen III; Aminoimidazole ribotide; Magnesium protoporphyrin; (S)-4-Amino-5-oxopentanoate; D-1-Aminopropan-2-ol O-phosphate; Magnesium protoporphyrin monomethyl ester; N1-(5-Phospho-alpha-D-ribosyl)-5,6-dimethylbenzimidazole; Chlorophyll a; Chlorophyll b; Uroporphyrinogen I; Uroporphyrin I; Coproporphyrinogen I; Coproporphyrin I; Coproporphyrin III; Precorrin 3A; Cobyrinate; Cobinamide; alpha-Ribazole; Coenzyme F430; Sirohydrochlorin; Apoferritin; Apotransferrin; Oxyhemoglobin; Myoglobin; Cytochrome a; Catalase; Peroxidase; (3Z)-Phycocyanobilin; Bilirubin beta-diglucuronide; L-Urobilinogen; I-Urobilinogen; D-Urobilinogen; L-Urobilin; Urobilin; D-Urobilin; Pheophytin a; Bacteriopheophytin; (3Z)-Phycoerythrobilin; (3Z)-Phytochromobilin; Precorrin 6Y; Precorrin 6X; Hydrogenobyrinate; Precorrin 3B; Precorrin 4; Precorrin 8X; Precorrin 5; Hydrogenobyrinate a,c diamide; Cob(II)yrinate a,c diamide; Cob(I)yrinate a,c diamide; Adenosyl cobyrinate a,c diamide; Adenosyl cobyrinate hexaamide; Adenosyl cobinamide; Adenosyl cobinamide phosphate; Adenosine-GDP-cobinamide; Bacteriochlorophyll a; Bacteriochlorophyll b; Cobalt-sirohydrochlorin; Cobalt-precorrin 4; Cobalt-precorrin 6; Cobalt-dihydro-precorrin 6; Cobalt-precorrin 8; 15,16-Dihydrobiliverdin; 13(1)-Hydroxy-magnesium-protoporphyrin IX 13-monomethyl ester; 13(1)-Oxo-magnesium-protoporphyrin IX 13-monomethyl ester; Divinylprotochlorophyllide; Divinyl chlorophyllide a; Divinylchlorophyll a; Zn-Bacteriochlorophyll a; L-Threonine O-3-phosphate; Fe2+; Fe3+; Heme A; Heme O; Cobalt-precorrin 5A; Cobalt-precorrin 5B; Cobalt-precorrin 7; 7(1)-Hydroxychlorophyllide a; Chlorophyllide b; Cobalt-factor III; Pheophorbide a; Red chlorophyll catabolite; Pyropheophorbide a; Primary fluorescent chlorophyll catabolite; 7(1)-Hydroxychlorophyll a; 3-Vinylbacteriochlorophyllide a; 3-Hydroxyethylbacteriochlorophyllide a; 3-Hydroxyethylchlorophyllide a; Bacteriochlorophyllide a; Bacteriochlorophyllide b; 8-Ethyl-12-methyl-3-vinylbacteriochlorophyllide d; Bacteriochlorophyllide d; Bacteriochlorophyllide c; Bacteriochlorophyll d; Bacteriochlorophyll c; Ferritin; 5-Oxo-delta-bilirubin; Geranylgeranyl bacteriochlorophyllide a; Fe-coproporphyrin III; 8,12-Diethyl-3-vinylbacteriochlorophyllide d; 12-Ethyl-8-propyl-3-vinylbacteriochlorophyllide d; 12-Ethyl-8-isobutyl-3-vinylbacteriochlorophyllide d; 8-Ethyl-12-methylbacteriochlorophyllide d; 8,12-Diethylbacteriochlorophyllide d; 12-Ethyl-8-propylbacteriochlorophyllide d; 12-Ethyl-8-isobutylbacteriochlorophyllide d; Geranylgeranyl bacteriochlorophyllide b; Nickel-sirohydrochlorin; Nickel-sirohydrochlorin a,c-diamide; 15,17(3)-Seco-F430-17(3)-acid; Bacteriochlorophyllide e; Biliverdin-IX-delta; Biliverdin-IX-beta; 5-Hydroxybenzimidazole; 12,18-Didecarboxysiroheme; Dihydro-heme d1; Heme d1; 5-Methoxybenzimidazole; 5-Methoxy-6-methylbenzimidazole

The pathway described above: Porphyrin metabolism - Sulfurisphaera ohwakuensis
KEGG pathway soh00860
Class: Metabolism > Metabolism of cofactors and vitamins

Porphyrins are a group of chemical compounds with the backbone ring structure consisting of four linked pyrrole units. Metal complexes of porphyrins, as well as those of corrinoids with the one-carbon shorter ring structure, play important biological roles. They include iron-containing heme, magnesium-containing chlorophyll, nickel-containing coenzyme F430 and cobalt-containing cobamide (such as vitamin B12 coenzyme) as shown in this map.

## Related pathways
Purine metabolism; Alanine, aspartate and glutamate metabolism; Glycine, serine and threonine metabolism; Riboflavin metabolism
